A KEGG organism pathway
Organism: Microlunatus elymi (Prokaryotes > Bacteria > Actinomycetota > Microlunatus)
The steps and any description are KEGG's general ones. This genome's genes are matched to them by orthology.
Only part of this genome's gene assignments is listed here.

[Reaction sequence 1 (genes listed for only part of it)]
1. Pyruvate => (R)-2-Methylmalate. Reaction R07399.
2. (R)-2-Methylmalate <=> 2-Methylmaleate. (R)-2-Methylmalate <=> 2-Methylmaleate + H2O (R03896, EC 4.2.1.35). Catalysed by 3-isopropylmalate/(R)-2-methylmalate dehydratase large subunit: leuC (FOE78_16075); 3-isopropylmalate/(R)-2-methylmalate dehydratase small subunit: leuD (FOE78_16070).
3. 2-Methylmaleate <=> D-erythro-3-Methylmalate. 2-Methylmaleate + H2O <=> D-erythro-3-Methylmalate (R03898, EC 4.2.1.35). Catalysed by 3-isopropylmalate/(R)-2-methylmalate dehydratase large subunit: leuC; 3-isopropylmalate/(R)-2-methylmalate dehydratase small subunit: leuD.
4. D-erythro-3-Methylmalate <=> 2-Oxobutanoate. 2-Oxobutanoate + CO2 + NADH + H+ <=> D-erythro-3-Methylmalate + NAD+ (R00994, EC 1.1.1.85). Catalysed by 3-isopropylmalate dehydrogenase: FOE78_16170.

[Further reactions]
Pyruvate => (S)-2-Acetolactate. (S)-2-Acetolactate + CO2 <=> 2 Pyruvate (R00226, EC 2.2.1.6). Catalysed by acetolactate synthase I/II/III large subunit: FOE78_16195; acetolactate synthase I/III small subunit: ilvN (FOE78_16190).
Itaconate <=> Itaconyl-CoA. ATP + Itaconate + CoA <=> ADP + Orthophosphate + Itaconyl-CoA (R02404, EC 6.2.1.5). Catalysed by succinyl-CoA synthetase alpha subunit: sucD (FOE78_06640); succinyl-CoA synthetase beta subunit: sucC (FOE78_06635).

The pathway described above: C5-Branched dibasic acid metabolism - Microlunatus elymi
KEGG pathway mik00660
Class: Metabolism > Carbohydrate metabolism
